# Benzoate degradation - Roseomonas sp. FDAARGOS_362
KEGG pathway ros00362
Organism: Roseomonas sp. FDAARGOS_362 (Prokaryotes > Bacteria > Alphaproteobacteria > Roseomonas)
The steps and any description are KEGG's general ones. This genome's genes are matched to them by orthology.
Class: Metabolism > Xenobiotics biodegradation and metabolism

Catechol ortho-cleavage, catechol => 3-oxoadipate (module M00568, partly present):
1) Catechol => cis,cis-Muconate. Reaction R00817. No gene is listed for this step.
2) cis,cis-Muconate <=> (S)-5-Oxo-2,5-dihydrofuran-2-acetate (R06989, EC 5.5.1.1). Catalysed by muconate cycloisomerase: CTJ15_11485.
3) (S)-5-Oxo-2,5-dihydrofuran-2-acetate <=> 2-Oxo-2,3-dihydrofuran-5-acetate. Reaction R06990. No gene is listed for this step.
4) 2-Oxo-2,3-dihydrofuran-5-acetate => 3-Oxoadipate. 2-Oxo-2,3-dihydrofuran-5-acetate + H2O <=> 3-Oxoadipate (R02991, EC 3.1.1.24). Catalysed by 3-oxoadipate enol-lactonase / 4-carboxymuconolactone decarboxylase: pcaC (CTJ15_17225).

Further reactions:
  Cyclohexane-1-carboxylate => trans-4-Hydroxycyclohexanecarboxylate. Cyclohexane-1-carboxylate + 2 Reduced ferredoxin + Oxygen + 2 H+ <=> trans-4-Hydroxycyclohexanecarboxylate + 2 Oxidized ferredoxin + H2O (R13327, EC 1.14.15.40). Catalysed by ferredoxin, 2Fe-2S: CTJ15_12215.
  2-Hydroxy-2,4-pentadienoate => 4-Hydroxy-2-oxopentanoate. 2-Hydroxy-2,4-pentadienoate + H2O <=> 4-Hydroxy-2-oxopentanoate (R02601, EC 4.2.1.80). Catalysed by 2-keto-4-pentenoate hydratase: CTJ15_07105.
  2-Hydroxymuconate <=> gamma-Oxalocrotonate (R03966, EC 5.3.2.6). Catalysed by 4-oxalocrotonate tautomerase: CTJ15_06615.
  Benzene-1,2,4-triol => 3-Hydroxy-cis,cis-muconate. Benzene-1,2,4-triol + Oxygen <=> 3-Hydroxy-cis,cis-muconate (R04061, EC 1.13.11.37). Catalysed by hydroxyquinol 1,2-dioxygenase: CTJ15_00580.
  2-Maleylacetate => 3-Oxoadipate. 3-Oxoadipate + NAD+ <=> 2-Maleylacetate + NADH + H+ (R02988, EC 1.3.1.32). Catalysed by maleylacetate reductase: CTJ15_00575.
  3-Oxoadipate => 3-Oxoadipyl-CoA. Succinyl-CoA + 3-Oxoadipate <=> Succinate + 3-Oxoadipyl-CoA (R02990, EC 2.8.3.6). Catalysed by 3-oxoadipate CoA-transferase, alpha subunit: CTJ15_17215; 3-oxoadipate CoA-transferase, beta subunit: CTJ15_17210.
  3-Oxoadipyl-CoA => Succinyl-CoA + Acetyl-CoA. Succinyl-CoA + Acetyl-CoA <=> CoA + 3-Oxoadipyl-CoA (R00829, EC 2.3.1.16, 2.3.1.174). Catalysed by acetyl-CoA acyltransferase: CTJ15_01195, CTJ15_02310, CTJ15_18230; 3-oxoadipyl-CoA thiolase: pcaF (CTJ15_17205).
  3-Oxoadipate => Succinyl-CoA. 3-Oxoadipate + Acetyl-CoA <=> Acetoacetate + Succinyl-CoA (R13360, EC 2.3.1.318). Catalysed by 3-oxoadipate:acetyl-CoA acetyltransferase: CTJ15_17200.
  2-Maleylacetate => 3-Oxoadipate. 3-Oxoadipate + NADP+ <=> 2-Maleylacetate + NADPH + H+ (R02989, EC 1.3.1.32). Catalysed by maleylacetate reductase: CTJ15_00575.
  3,4-Dihydroxybenzoate => 3-Carboxy-cis,cis-muconate. 3,4-Dihydroxybenzoate + Oxygen <=> 3-Carboxy-cis,cis-muconate (R01631, EC 1.13.11.3). Catalysed by protocatechuate 3,4-dioxygenase, alpha subunit: pcaG (CTJ15_14240); protocatechuate 3,4-dioxygenase, beta subunit: pcaH (CTJ15_14245).
  3-Carboxy-cis,cis-muconate => 2-Carboxy-2,5-dihydro-5-oxofuran-2-acetate. 2-Carboxy-2,5-dihydro-5-oxofuran-2-acetate <=> 3-Carboxy-cis,cis-muconate (R03307, EC 5.5.1.2). Catalysed by 3-carboxy-cis,cis-muconate cycloisomerase: pcaB (CTJ15_17220).
  2-Carboxy-2,5-dihydro-5-oxofuran-2-acetate <=> 2-Oxo-2,3-dihydrofuran-5-acetate. 2-Carboxy-2,5-dihydro-5-oxofuran-2-acetate <=> 2-Oxo-2,3-dihydrofuran-5-acetate + CO2 (R03470, EC 4.1.1.44). Catalysed by 4-carboxymuconolactone decarboxylase: CTJ15_19740; 3-oxoadipate enol-lactonase / 4-carboxymuconolactone decarboxylase: pcaC.
  Parapyruvate => Pyruvate. Parapyruvate <=> 2 Pyruvate (R00008, EC 4.1.3.17). Catalysed by 4-hydroxy-4-methyl-2-oxoglutarate aldolase: ligK (CTJ15_00845), CTJ15_22880.
  4-Hydroxybenzoate <=> 3,4-Dihydroxybenzoate. 4-Hydroxybenzoate + Oxygen + NADPH + H+ <=> 3,4-Dihydroxybenzoate + NADP+ + H2O (R01298, EC 1.14.13.2). Catalysed by p-hydroxybenzoate 3-monooxygenase: pobA (CTJ15_15835).
  Pimeloyl-CoA => 6-Carboxyhex-2-enoyl-CoA. Pimeloyl-CoA + NAD+ <=> 6-Carboxyhex-2-enoyl-CoA + NADH + H+ (R05311, EC 1.3.1.62). Catalysed by pimeloyl-CoA dehydrogenase large subunit: CTJ15_01190; pimeloyl-CoA dehydrogenase small subunit: CTJ15_01185.
  3-Hydroxypimeloyl-CoA => 3-Oxopimeloyl-CoA. 3-Hydroxypimeloyl-CoA + NAD+ <=> 3-Oxopimeloyl-CoA + NADH + H+ (R05305, EC 1.1.1.35). Catalysed by 3-hydroxyacyl-CoA dehydrogenase: CTJ15_01205, CTJ15_02315, CTJ15_18225.
  3-Oxopimeloyl-CoA => Glutaryl-CoA. 3-Oxopimeloyl-CoA + CoA <=> Glutaryl-CoA + Acetyl-CoA (R05586, EC 2.3.1.16). Catalysed by acetyl-CoA acyltransferase: CTJ15_01195, CTJ15_02310, CTJ15_18230.
  Glutaryl-CoA => Crotonoyl-CoA. Glutaryl-CoA + Electron-transferring flavoprotein <=> Crotonoyl-CoA + Reduced electron-transferring flavoprotein + CO2 (R02488, EC 1.3.8.6). Catalysed by glutaryl-CoA dehydrogenase: CTJ15_05210.
  Crotonoyl-CoA => (S)-3-Hydroxybutanoyl-CoA. (S)-3-Hydroxybutanoyl-CoA <=> Crotonoyl-CoA + H2O (R03026, EC 4.2.1.17). Catalysed by enoyl-CoA hydratase: CTJ15_05275.
  (S)-3-Hydroxybutanoyl-CoA => Acetoacetyl-CoA. (S)-3-Hydroxybutanoyl-CoA + NADP+ <=> Acetoacetyl-CoA + NADPH + H+ (R01976, EC 1.1.1.157). Catalysed by 3-hydroxybutyryl-CoA dehydrogenase: CTJ15_13335.
  Acetoacetyl-CoA => Acetyl-CoA. 2 Acetyl-CoA <=> CoA + Acetoacetyl-CoA (R00238, EC 2.3.1.16, 2.3.1.9). Catalysed by acetyl-CoA C-acetyltransferase: CTJ15_00025, CTJ15_01195, CTJ15_18040; acetyl-CoA acyltransferase: CTJ15_01195, CTJ15_02310, CTJ15_18230.
  2-Pyrone-4,6-dicarboxylate => (1E)-4-Oxobut-1-ene-1,2,4-tricarboxylate. 2-Pyrone-4,6-dicarboxylate + H2O <=> (1E)-4-Oxobut-1-ene-1,2,4-tricarboxylate (R04277, EC 3.1.1.57). Catalysed by 2-pyrone-4,6-dicarboxylate lactonase: CTJ15_00865.
  (1E)-4-Oxobut-1-ene-1,2,4-tricarboxylate => 4-Carboxy-4-hydroxy-2-oxoadipate. 4-Carboxy-4-hydroxy-2-oxoadipate <=> (1E)-4-Oxobut-1-ene-1,2,4-tricarboxylate + H2O (R04478, EC 4.2.1.83). Catalysed by 4-oxalmesaconate hydratase: CTJ15_15210.
  4-Carboxy-4-hydroxy-2-oxoadipate <=> Oxaloacetate + Pyruvate (R00350, EC 4.1.3.17). Catalysed by 4-hydroxy-4-methyl-2-oxoglutarate aldolase: ligK, CTJ15_22880.

Compounds on the reference map, across all species:
Pyruvate; Acetyl-CoA; Oxaloacetate; Acetaldehyde; Catechol; Succinyl-CoA; Phenol; 4-Hydroxybenzoate; Benzoate; 2,3-Dihydroxybenzoate; 3,4-Dihydroxybenzoate; Acetoacetyl-CoA; Benzoyl-CoA; Glutaryl-CoA; Hydroquinone; 3-Hydroxybenzoate; 2-Hydroxy-2,4-pentadienoate; 2,5-Dihydroxybenzoate; 2-Hydroxymuconate semialdehyde; 3-Oxoadipate; Crotonoyl-CoA; Pimeloyl-CoA; (S)-3-Hydroxybutanoyl-CoA; 3-Carboxy-cis,cis-muconate; 2-Carboxy-2,5-dihydro-5-oxofuran-2-acetate; Benzene; Resorcinol; 2-Maleylacetate; 3-Oxoadipyl-CoA; Glutaconyl-1-CoA; cis,cis-Muconate; 2-Hydroxymuconate; 4-Methoxybenzoate; Benzene-1,2,4-triol; 4-Hydroxybenzoyl-CoA; gamma-Oxalocrotonate; 2-Oxo-2,3-dihydrofuran-5-acetate; 4-Hydroxy-2-oxopentanoate; 2-Pyrone-4,6-dicarboxylate; 3-Hydroxy-cis,cis-muconate; 4-Oxocyclohexanecarboxylate; cis-1,2-Dihydrobenzene-1,2-diol; 4-Carboxy-4-hydroxy-2-oxoadipate; (1E,3E)-4-Hydroxybuta-1,3-diene-1,2,4-tricarboxylate; trans-4-Hydroxycyclohexanecarboxylate; (1E)-4-Oxobut-1-ene-1,2,4-tricarboxylate; 3-Carboxy-2-hydroxymuconate semialdehyde; 4-Carboxy-2-hydroxymuconate semialdehyde; 3-Carboxy-2,5-dihydro-5-oxofuran-2-acetate; 2-Hydroxy-2-hydropyrone-4,6-dicarboxylate; Parapyruvate; 4-Methylene-2-oxoglutarate; (1R,6S)-1,6-Dihydroxycyclohexa-2,4-diene-1-carboxylate; Cyclohexa-1,5-diene-1-carbonyl-CoA; 2-Aminobenzenesulfonate; 3-Sulfocatechol; 3-Hydroxypimeloyl-CoA; 3-Oxopimeloyl-CoA; 6-Carboxyhex-2-enoyl-CoA; 6-Hydroxycyclohex-1-ene-1-carbonyl-CoA; Cyclohexa-2,5-diene-1-carbonyl-CoA; Cyclohexa-1,4-diene-1-carbonyl-CoA; Cyclohex-1-ene-1-carbonyl-CoA; 2-Hydroxycyclohexane-1-carbonyl-CoA; 2-Oxocyclohexane-1-carbonyl-CoA; 6-Oxocyclohex-1-ene-1-carbonyl-CoA; Cyclohexane-1-carboxylate; Cyclohexane-1-carbonyl-CoA; 5-Carboxy-2-pentenoyl-CoA; (S)-5-Oxo-2,5-dihydrofuran-2-acetate; 3,4-Didehydroadipyl-CoA; 3,4-Didehydroadipyl-CoA semialdehyde; 2,3-Epoxy-2,3-dihydrobenzoyl-CoA; 2,6-Dihydroxybenzoate; cis-4-Hydroxycyclohexane-1-carboxylate; 4-Oxocyclohex-2-ene-1-carboxylate; 4-Oxocyclohex-2,5-dienecarboxylate

Related pathways:
  Glycolysis / Gluconeogenesis; Citrate cycle (TCA cycle); Tyrosine metabolism; Phenylalanine metabolism; Chlorocyclohexane and chlorobenzene degradation; Aminobenzoate degradation; Folate biosynthesis
